Type VII secretion system in Fervidibacillus albus MEBiC13591

Genome GCF_026547225.1 (Bacilli); 1 of 11 orthologous groups present.

- EccE, Type VII secretion system protein EccE (COG6050): OE104_RS09125 (WP_275416560.1, 116 aa)
Not found in this genome: EccA (COG1223), EccB (COG6049), EccC (COG6062), EspE (COG6052), EspF (COG6053), EspG (COG6054), EspH (COG6055), EspJ (COG6056), EspK (COG6057), EssA (COG6051)
